EMBL GEMs Microbacterium mangrovi MUSC 115: Phosphate and sulfur
Organism: Microbacterium mangrovi MUSC 115
3 reactions and 1 gene.
The model file names no subsystems; reactions are grouped by the subsystem or pathway that their identifiers have in BiGG, VMH, KEGG or MetaCyc, so a group may be only a fragment of its pathway.

reaction | equation | compartment | EC | gene rule | PMID
FDMO_1: FmnRD dependent monooxygenase  methanesulfonate | Methanesulfonate + O2 + Flavin mononucleotide reduced => Formaldehyde + FMN + H+ + H2O + Sulfite | cytosol | - | WP_039400724.1 | -
FDMO3_1: FMN dependent monooxygenase  hexanesulfonate | O2 + Flavin mononucleotide reduced + Hexanesulfonate => FMN + H+ + H2O + Sulfite + Hexanal | cytosol | - | WP_039400724.1 | -
FDMO4_1: FMN dependent monooxygenase  taurine | O2 + Taurine + Flavin mononucleotide reduced => FMN + H+ + H2O + Sulfite + Aminoacetaldehyde | cytosol | - | WP_039400724.1 | -